Pathway: Selenocompound metabolism - Bradyrhizobium ottawaense
KEGG pathway bot00450
Organism: Bradyrhizobium ottawaense (Prokaryotes > Bacteria > Alphaproteobacteria > Bradyrhizobium)
Derived from the reference map by orthology, which does not show that the pathway is active here.
Class: Metabolism > Metabolism of other amino acids

Reactions
* L-Selenocysteine => L-Alanine + Hydrogen selenide. L-Selenocysteine + Reduced acceptor <=> Hydrogen selenide + L-Alanine + Acceptor (R03599, EC 4.4.1.16). Catalysed by cysteine desulfurase / selenocysteine lyase: CIT37_32475, CIT37_30515.
* Selenate => Adenylyl selenate. ATP + Selenate <=> Diphosphate + Adenylyl selenate (R04929, EC 2.7.7.4). Catalysed by bifunctional enzyme CysN/CysC: cysC (CIT37_11515), cysC (CIT37_06100); sulfate adenylyltransferase subunit 2: cysD (CIT37_11520), cysD (CIT37_06095).
* L-Selenocystathionine => Selenohomocysteine. L-Selenocystathionine + H2O <=> Selenohomocysteine + Ammonia + Pyruvate (R04941, EC 4.4.1.13). Catalysed by cysteine-S-conjugate beta-lyase: metC (CIT37_31760).
* Selenohomocysteine => L-Selenomethionine. Selenohomocysteine + 5-Methyltetrahydropteroyltri-L-glutamate <=> L-Selenomethionine + Tetrahydropteroyltri-L-glutamate (R09365, EC 2.1.1.13, 2.1.1.14). Catalysed by 5-methyltetrahydrofolate--homocysteine methyltransferase: metH (CIT37_06400); 5-methyltetrahydropteroyltriglutamate--homocysteine methyltransferase: metE (CIT37_02665), CIT37_12620, CIT37_26290.
* L-Selenomethionine => Methaneselenol. L-Selenomethionine + H2O <=> Methaneselenol + Ammonia + 2-Oxobutanoate (R04770, EC 4.4.1.11). Catalysed by methionine-gamma-lyase: CIT37_24750.
* L-Selenomethionine => Selenomethionyl-tRNA(Met). ATP + L-Selenomethionine + tRNA(Met) <=> AMP + Diphosphate + Selenomethionyl-tRNA(Met) (R04773, EC 6.1.1.10). Catalysed by methionyl-tRNA synthetase: metG (CIT37_31315).
* Selenate => Selenite. Selenite + H2O + Ferricytochrome c <=> Selenate + Ferrocytochrome c (R07229, EC 1.97.1.9). Catalysed by putative selenate reductase molybdopterin-binding subunit: CIT37_23470.
* Selenite => Hydrogen selenide. Hydrogen selenide + 3 NADP+ + 3 H2O <=> Selenite + 3 NADPH + 5 H+ (R03596, EC 1.8.1.9). Catalysed by thioredoxin reductase (NADPH): CIT37_07720, CIT37_28235, CIT37_24885, trxB (CIT37_18330).
* Methylselenic acid => Methaneselenol. 2 NADPH + 2 H+ + Methylselenic acid <=> 2 NADP+ + 2 H2O + Methaneselenol (R09372, EC 1.8.1.9). Catalysed by thioredoxin reductase (NADPH): CIT37_07720, CIT37_28235, CIT37_24885, trxB.
